Menaquinone biosynthesis in Aeromicrobium camelliae

Class: Quinol/quinone metabolism. Proteins placed by automatic annotation (unreviewed entries).

Sub-pathway: menaquinol from 1,4-dihydroxy-2-naphthoate
Step 1 of 2: 1,4-dihydroxy-2-naphthoate polyprenyltransferase (EC 2.5.1.74). Genes: menA (EHW97_15030, A0A3N6WIV8)
  an all-trans-polyprenyl diphosphate + 1,4-dihydroxy-2-naphthoate + H(+) = a 2-demethylmenaquinol + CO2 + diphosphate [RHEA:26478]
Step 2 of 2: demethylmenaquinone methyltransferase (EC 2.1.1.163). Genes: menG (EHW97_00090, A0A3N6WY22)
  a 2-demethylmenaquinol + S-adenosyl-L-methionine = a menaquinol + S-adenosyl-L-homocysteine + H(+) [RHEA:42640]

Not placed at a step:
Member: o-succinylbenzoate synthase (EC 4.2.1.113). Genes: menC (EHW97_15010, A0A3N6W9I3)
  (1R,6R)-6-hydroxy-2-succinyl-cyclohexa-2,4-diene-1-carboxylate = 2-succinylbenzoate + H2O [RHEA:10196]
Member: 2-succinyl-5-enolpyruvyl-6-hydroxy-3-cyclohexene-1-carboxylic-acid synthase (EC 2.2.1.9). Genes: menD (EHW97_15005, A0A3N6YV82)
  isochorismate + 2-oxoglutarate + H(+) = 5-enolpyruvoyl-6-hydroxy-2-succinyl-cyclohex-3-ene-1-carboxylate + CO2 [RHEA:25593]
Member: 1,4-dihydroxy-2-naphthoyl-CoA synthase (EC 4.1.3.36). Genes: menB (EHW97_05255, A0A3N6ZEX7)
  2-succinylbenzoyl-CoA + H(+) = 1,4-dihydroxy-2-naphthoyl-CoA + H2O [RHEA:26562]
